# O-Antigen nucleotide sugar biosynthesis - Pasteurella aerogenes
KEGG pathway paet00541
Organism: Pasteurella aerogenes (Prokaryotes > Bacteria > other Gammaproteobacteria > unclassified Pasteurellaceae)
Derived from the reference map by orthology, which does not show that the pathway is active here.
Class: Metabolism > Glycan biosynthesis and metabolism

ADP-LDmanHep biosynthesis, sedoheptulose-7P => ADP-LDmanHep (module M00064, complete in this genome)
1) Sedoheptulose 7-phosphate <=> D-glycero-beta-D-manno-Heptose 7-phosphate (R05645, EC 5.3.1.28). Catalysed by D-sedoheptulose 7-phosphate isomerase: gmhA_1 (NCTC13378_00037).
2) D-glycero-beta-D-manno-Heptose 7-phosphate => D-glycero-beta-D-manno-Heptose 1,7-bisphosphate. ATP + D-glycero-beta-D-manno-Heptose 7-phosphate <=> ADP + D-glycero-beta-D-manno-Heptose 1,7-bisphosphate (R05646, EC 2.7.1.167). Catalysed by D-beta-D-heptose 7-phosphate kinase / D-beta-D-heptose 1-phosphate adenosyltransferase: hldE (NCTC13378_01088).
3) D-glycero-beta-D-manno-Heptose 1,7-bisphosphate => D-glycero-beta-D-manno-Heptose 1-phosphate. D-glycero-beta-D-manno-Heptose 1,7-bisphosphate + H2O <=> D-glycero-beta-D-manno-Heptose 1-phosphate + Orthophosphate (R05647, EC 3.1.3.82). Catalysed by D-glycero-D-manno-heptose 1,7-bisphosphate phosphatase: gmhB (NCTC13378_00330).
4) D-glycero-beta-D-manno-Heptose 1-phosphate => ADP-D-glycero-beta-D-manno-heptose. ATP + D-glycero-beta-D-manno-Heptose 1-phosphate <=> Diphosphate + ADP-D-glycero-beta-D-manno-heptose (R05644, EC 2.7.7.70). Catalysed by D-beta-D-heptose 7-phosphate kinase / D-beta-D-heptose 1-phosphate adenosyltransferase: hldE.
5) ADP-D-glycero-beta-D-manno-heptose <=> ADP-L-glycero-beta-D-manno-heptose (R05176, EC 5.1.3.20). Catalysed by ADP-L-glycero-D-manno-heptose 6-epimerase: rfaD (NCTC13378_02018).

CMP-KDO biosynthesis, ribulose-5P => CMP-KDO (module M00063, complete in this genome)
1) D-Ribulose 5-phosphate <=> D-Arabinose 5-phosphate. D-Arabinose 5-phosphate <=> D-Ribulose 5-phosphate (R01530, EC 5.3.1.13). Catalysed by arabinose-5-phosphate isomerase: kpsF (NCTC13378_00861).
2) D-Arabinose 5-phosphate => 3-Deoxy-D-manno-octulosonate 8-phosphate. 3-Deoxy-D-manno-octulosonate 8-phosphate + Orthophosphate <=> Phosphoenolpyruvate + D-Arabinose 5-phosphate + H2O (R03254, EC 2.5.1.55). Catalysed by 2-dehydro-3-deoxyphosphooctonate aldolase (KDO 8-P synthase): kdsA (NCTC13378_00954).
3) 3-Deoxy-D-manno-octulosonate 8-phosphate => 3-Deoxy-D-manno-octulosonate. 3-Deoxy-D-manno-octulosonate 8-phosphate + H2O <=> 3-Deoxy-D-manno-octulosonate + Orthophosphate (R03350, EC 3.1.3.45). Catalysed by 3-deoxy-D-manno-octulosonate 8-phosphate phosphatase (KDO 8-P phosphatase): NCTC13378_00862.
4) 3-Deoxy-D-manno-octulosonate => CMP-3-deoxy-D-manno-octulosonate. CTP + 3-Deoxy-D-manno-octulosonate <=> Diphosphate + CMP-3-deoxy-D-manno-octulosonate (R03351, EC 2.7.7.38). Catalysed by 3-deoxy-manno-octulosonate cytidylyltransferase (CMP-KDO synthetase): kdsB (NCTC13378_00561).

GDP-DDmanHep biosynthesis, sedoheptulose-7P => GDP-DDmanHep (module M01028, partly present)
1) Sedoheptulose 7-phosphate <=> D-glycero-alpha-D-manno-Heptose 7-phosphate (R09769, EC 5.3.1.28). Catalysed by D-sedoheptulose 7-phosphate isomerase: gmhA_1.
2) D-glycero-alpha-D-manno-Heptose 7-phosphate => D-glycero-alpha-D-manno-Heptose 1,7-bisphosphate. Reaction R09770. No gene is listed for this step.
3) D-glycero-alpha-D-manno-Heptose 1,7-bisphosphate => D-glycero-alpha-D-manno-Heptose 1-phosphate. D-glycero-alpha-D-manno-Heptose 1,7-bisphosphate + H2O <=> D-glycero-alpha-D-manno-Heptose 1-phosphate + Orthophosphate (R09771, EC 3.1.3.83). Catalysed by D-glycero-D-manno-heptose 1,7-bisphosphate phosphatase: gmhB.
4) D-glycero-alpha-D-manno-Heptose 1-phosphate => GDP-D-glycero-alpha-D-manno-heptose. Reaction R09772. No gene is listed for this step.

UDP-GalNAcA biosynthesis, UDP-GlcNAc => UDP-GalNAcA (module M01036, partly present)
1) UDP-N-acetyl-alpha-D-glucosamine => UDP-N-acetyl-2-amino-2-deoxy-D-glucuronate. UDP-N-acetyl-alpha-D-glucosamine + 2 NAD+ + H2O <=> UDP-N-acetyl-2-amino-2-deoxy-D-glucuronate + 2 NADH + 2 H+ (R00421, EC 1.1.1.136). Catalysed by UDP-N-acetyl-D-glucosamine/UDP-N-acetyl-D-galactosamine dehydrogenase: vipA (NCTC13378_01582).
2) UDP-N-acetyl-2-amino-2-deoxy-D-glucuronate <=> UDP-N-acetyl-D-galactosaminuronic acid. Reaction R08706. No gene is listed for this step.
3) From the substrate of step 1: UDP-N-acetyl-alpha-D-glucosamine => UDP-N-acetyl-D-galactosamine. Reaction R00418. No gene is listed for this step.
4) UDP-N-acetyl-D-galactosamine => UDP-N-acetyl-D-galactosaminuronic acid. UDP-N-acetyl-D-galactosamine + 2 NAD+ + H2O <=> UDP-N-acetyl-D-galactosaminuronic acid + 2 NADH + 2 H+ (R06894, EC 1.1.1.-). Catalysed by UDP-N-acetyl-D-glucosamine/UDP-N-acetyl-D-galactosamine dehydrogenase: vipA.

Further reactions
  dTDP-glucose => dTDP-4-oxo-6-deoxy-D-glucose. dTDP-glucose <=> dTDP-4-oxo-6-deoxy-D-glucose + H2O (R06513, EC 4.2.1.46). Catalysed by dTDP-glucose 4,6-dehydratase: rffG (NCTC13378_01383).
  D-Glucose 1-phosphate <=> UDP-glucose. UTP + D-Glucose 1-phosphate <=> Diphosphate + UDP-glucose (R00289, EC 2.7.7.9). Catalysed by UTP--glucose-1-phosphate uridylyltransferase: galU (NCTC13378_01706).
  N-Acetyl-alpha-D-glucosamine 1-phosphate => UDP-N-acetyl-alpha-D-glucosamine. UTP + N-Acetyl-alpha-D-glucosamine 1-phosphate <=> Diphosphate + UDP-N-acetyl-alpha-D-glucosamine (R00416, EC 2.7.7.23). Catalysed by bifunctional UDP-N-acetylglucosamine pyrophosphorylase / glucosamine-1-phosphate N-acetyltransferase: glmU (NCTC13378_01429).

Modules complete in this genome
  CMP-KDO biosynthesis, ribulose-5P => CMP-KDO (M00063)
  ADP-LDmanHep biosynthesis, sedoheptulose-7P => ADP-LDmanHep (M00064)
